Tricarboxylic acid cycle in Coxiella burnetii RSA 493

Class: Carbohydrate metabolism. Proteins placed by automatic annotation (unreviewed entries).

Sub-pathway: isocitrate from oxaloacetate
Step 1 of 2: citrate synthase (unknown stereospecificity) (EC 2.3.3.16); citrate (Si)-synthase (EC 2.3.3.1); 2-methylcitrate synthase (EC 2.3.3.5). Genes: prpC (CBU_0772, Q83DG4)
  oxaloacetate + acetyl-CoA + H2O = citrate + CoA + H(+) [RHEA:16845]
  propanoyl-CoA + oxaloacetate + H2O = (2S,3S)-2-methylcitrate + CoA + H(+) [RHEA:23780]
Step 2 of 2: aconitate hydratase (EC 4.2.1.3); 2-methylisocitrate dehydratase (EC 4.2.1.99). Genes: acnA (CBU_1720, Q83B05)
  citrate = D-threo-isocitrate [RHEA:10336]
  (2S,3R)-3-hydroxybutane-1,2,3-tricarboxylate = 2-methyl-cis-aconitate + H2O [RHEA:17941]
